folate transformations I in Laminaria digitata
Subsystem of phaeogem Laminaria digitata MALE, a genome-scale metabolic model of Laminaria digitata. It holds 10 reactions and 63 genes.

reaction | equation | compartment | EC | gene rule | PMID
1.5.1.20-RXN: 5-methyltetrahydrofolate:NAD+ oxidoreductase | a 5-methyltetrahydrofolate + NAD(P)+ <=> a 5,10-methylenetetrahydrofolate + NAD(P)H + H+ | cytosol | - | (L_digitata_M_contig3508_3_4) or (L_digitata_M_contig57869_1_1 and L_digitata_M_contig24075_1_1) or (L_digitata_M_contig24075_1_1) or (L_digitata_M_contig21139_1_1) or (L_digitata_M_contig57869_1_1) or (L_digitata_M_contig55239_1_1 and L_digitata_M_contig24075_1_1 and L_digitata_M_contig57869_1_1) or (L_digitata_M_contig8379_2_1) or (L_digitata_M_contig142143_1_1) or (L_digitata_M_contig6416_2_1) or (L_digitata_M_contig15730_1_1) | -
1.5.1.15-RXN: 5,10-methylenetetrahydrofolate:NAD+ oxidoreductase | a 5,10-methylenetetrahydrofolate + NAD+ => a 5,10-methenyltetrahydrofolate + NADH | cytosol | - | (L_digitata_M_contig8257_1_1 and L_digitata_M_contig85271_1_1) or (L_digitata_M_contig8257_1_1 and L_digitata_M_contig62432_1_1 and L_digitata_M_contig85271_1_1 and L_digitata_M_contig75379_1_1) or (L_digitata_M_contig62432_1_1 and L_digitata_M_contig75379_1_1) or (L_digitata_M_contig85271_1_1) or (L_digitata_M_contig8257_1_1) or (L_digitata_M_contig88681_1_1) or (L_digitata_M_contig62432_1_1) or (L_digitata_M_contig96646_1_1 and L_digitata_M_contig127592_1_1 and L_digitata_M_contig81529_1_1 and L_digitata_M_contig16308_1_1 and L_digitata_M_contig91037_1_1) | -
METHENYLTHFCYCLOHYDRO-RXN: 5,10-Methenyltetrahydrofolate 5-hydrolase(decyclizing) | a 5,10-methenyltetrahydrofolate + H2O <=> an N10-formyltetrahydrofolate + H+ | cytosol | - | (L_digitata_M_contig855_12_1) or (L_digitata_M_contig72210_1_1) or (L_digitata_M_contig41469_1_1 and L_digitata_M_contig112964_1_1 and L_digitata_M_contig46414_1_1) or (L_digitata_M_contig96646_1_1 and L_digitata_M_contig127592_1_1 and L_digitata_M_contig81529_1_1 and L_digitata_M_contig16308_1_1 and L_digitata_M_contig91037_1_1) or (L_digitata_M_contig46414_1_1) or (L_digitata_M_contig41469_1_1) or (L_digitata_M_contig88681_1_1) or (L_digitata_M_contig46414_1_1 and L_digitata_M_contig112964_1_1 and L_digitata_M_contig96646_1_1 and L_digitata_M_contig41469_1_1 and L_digitata_M_contig127592_1_1 and L_digitata_M_contig81529_1_1 and L_digitata_M_contig88681_1_1 and L_digitata_M_contig16308_1_1 and L_digitata_M_contig91037_1_1) or (L_digitata_M_contig16308_1_1) or (L_digitata_M_contig142077_2_1) or (L_digitata_M_contig19888_1_1) | -
FORMYLTHFDEFORMYL-RXN: 10-Formyltetrahydrofolate amidohydrolase | an N10-formyltetrahydrofolate + H2O => a tetrahydrofolate + formate + H+ | cytosol | - | (L_digitata_M_contig5437_1_3) or (L_digitata_M_contig82072_2_1) or (L_digitata_M_contig82072_2_1 and L_digitata_M_contig49368_2_1 and L_digitata_M_contig123581_2_1) | -
FORMATETHFLIG-RXN: Formate:tetrahydrofolate ligase (ADP-forming) | a tetrahydrofolate + ATP + formate => phosphate + an N10-formyltetrahydrofolate + ADP | cytosol | - | (L_digitata_M_contig41469_1_1 and L_digitata_M_contig112964_1_1 and L_digitata_M_contig46414_1_1) or (L_digitata_M_contig855_12_1) or (L_digitata_M_contig16308_1_1 and L_digitata_M_contig127592_1_1) or (L_digitata_M_contig88681_1_1) or (L_digitata_M_contig41469_1_1) or (L_digitata_M_contig96646_1_1 and L_digitata_M_contig127592_1_1 and L_digitata_M_contig81529_1_1 and L_digitata_M_contig16308_1_1 and L_digitata_M_contig91037_1_1) or (L_digitata_M_contig46414_1_1) or (L_digitata_M_contig46414_1_1 and L_digitata_M_contig112964_1_1 and L_digitata_M_contig96646_1_1 and L_digitata_M_contig41469_1_1 and L_digitata_M_contig127592_1_1 and L_digitata_M_contig81529_1_1 and L_digitata_M_contig88681_1_1 and L_digitata_M_contig16308_1_1 and L_digitata_M_contig91037_1_1) or (L_digitata_M_contig16308_1_1) or (L_digitata_M_contig19888_1_1) or (L_digitata_M_contig91037_1_1) or (L_digitata_M_contig81529_1_1) | -
GCVMULTI-RXN: glycine synthase | glycine + a tetrahydrofolate + NAD+ <=> a 5,10-methylenetetrahydrofolate + ammonium + NADH + CO2 | cytosol | - | (L_digitata_M_contig90173_1_1 and L_digitata_M_contig24505_1_1 and L_digitata_M_contig110087_1_1 and L_digitata_M_contig89077_2_1 and L_digitata_M_contig107896_1_1) or (L_digitata_M_contig89077_1_1) | -
GLYOHMETRANS-RXN: 5,10-Methylenetetrahydrofolate:glycine hydroxymethyltransferase | L-serine + a tetrahydrofolate <=> glycine + a 5,10-methylenetetrahydrofolate + H2O | cytosol | - | (L_digitata_M_contig9624_1_1) or (L_digitata_M_contig1892_1_2) or (L_digitata_M_contig101413_1_1 and L_digitata_M_contig48124_3_1 and L_digitata_M_contig126093_1_1 and L_digitata_M_contig108672_1_1 and L_digitata_M_contig33529_2_1 and L_digitata_M_contig79710_1_1 and L_digitata_M_contig131347_1_1 and L_digitata_M_contig9624_1_1) or (L_digitata_M_contig33529_2_1) or (L_digitata_M_contig131347_1_1) or (L_digitata_M_contig48124_3_1) or (L_digitata_M_contig101413_1_1 and L_digitata_M_contig48124_3_1 and L_digitata_M_contig126093_1_1 and L_digitata_M_contig108672_1_1 and L_digitata_M_contig33529_2_1 and L_digitata_M_contig79710_1_1 and L_digitata_M_contig131347_1_1) or (L_digitata_M_contig110087_1_1) | -
METHYLENETHFDEHYDROG-NADP-RXN: 5,10-methylenetetrahydrofolate:NADP+ oxidoreductase | a 5,10-methylenetetrahydrofolate + NADP+ <=> a 5,10-methenyltetrahydrofolate + NADPH | cytosol | - | (L_digitata_M_contig855_12_1) or (L_digitata_M_contig41469_1_1 and L_digitata_M_contig112964_1_1 and L_digitata_M_contig46414_1_1) or (L_digitata_M_contig41469_1_1) or (L_digitata_M_contig88681_1_1) or (L_digitata_M_contig16308_1_1) or (L_digitata_M_contig46414_1_1 and L_digitata_M_contig112964_1_1 and L_digitata_M_contig96646_1_1 and L_digitata_M_contig41469_1_1 and L_digitata_M_contig127592_1_1 and L_digitata_M_contig81529_1_1 and L_digitata_M_contig88681_1_1 and L_digitata_M_contig16308_1_1 and L_digitata_M_contig91037_1_1) or (L_digitata_M_contig85271_1_1) or (L_digitata_M_contig72210_1_1) or (L_digitata_M_contig46414_1_1) or (L_digitata_M_contig142077_2_1) or (L_digitata_M_contig19888_1_1) or (L_digitata_M_contig8257_1_1 and L_digitata_M_contig85271_1_1) or (L_digitata_M_contig96646_1_1 and L_digitata_M_contig127592_1_1 and L_digitata_M_contig81529_1_1 and L_digitata_M_contig16308_1_1 and L_digitata_M_contig91037_1_1) | -
5-FORMYL-THF-CYCLO-LIGASE-RXN: 5-Formyltetrahydrofolate cyclo-ligase (ADP-forming) | a (6S)-5-formyltetrahydrofolate + ATP => a 5,10-methenyltetrahydrofolate + ADP + phosphate | cytosol | - | (L_digitata_M_contig4518_3_1) or (L_digitata_M_contig6995_4_1) or (L_digitata_M_contig121537_1_1) or (L_digitata_M_contig111812_2_1) or (L_digitata_M_contig148880_1_1) | -
HOMOCYSMETB12-RXN: 5-Methyltetrahydrofolate:L-homocysteine S-methyltransferase | a 5-methyltetrahydrofolate + L-homocysteine => L-methionine + a tetrahydrofolate | cytosol | - | (L_digitata_M_contig13318_1_1 and L_digitata_M_contig67055_1_1 and L_digitata_M_contig38373_1_1 and L_digitata_M_contig53732_3_1 and L_digitata_M_contig66957_1_1 and L_digitata_M_contig83957_1_1 and L_digitata_M_contig53732_1_1) or (L_digitata_M_contig13318_1_1 and L_digitata_M_contig67055_1_1 and L_digitata_M_contig78254_1_1 and L_digitata_M_contig38373_1_1 and L_digitata_M_contig53732_3_1 and L_digitata_M_contig66957_1_1 and L_digitata_M_contig83957_1_1 and L_digitata_M_contig53732_1_1) or (L_digitata_M_contig83957_1_1) or (L_digitata_M_contig66957_1_1 and L_digitata_M_contig38373_1_1) or (L_digitata_M_contig78254_1_1) or (L_digitata_M_contig66957_1_1) or (L_digitata_M_contig38373_1_1) or (L_digitata_M_contig36006_1_1 and L_digitata_M_contig75028_1_1) or (L_digitata_M_contig53732_1_1) or (L_digitata_M_contig82439_1_1) or (L_digitata_M_contig148213_2_1) or (L_digitata_M_contig137148_1_1) | -